# Secondary metabolism > terpenoids > methylerythritol phosphate (MEP) pathway > 1-deoxy-d-xylulose 5-phosphate import

Organism: Oropetium thomaeum
Source: MapMan bin assignment (PLAZA 5.0)

Secondary metabolism > terpenoids > methylerythritol phosphate (MEP) pathway > 1-deoxy-d-xylulose 5-phosphate import > D-xylulose kinase (2):
Ot_Chr10_g25999, Ot_Chr7_g10401

Identifier: 9.1.2.1
Parent bin: Secondary metabolism > terpenoids > methylerythritol phosphate (MEP) pathway
Child terms with annotated genes: Secondary metabolism > terpenoids > methylerythritol phosphate (MEP) pathway > 1-deoxy-d-xylulose 5-phosphate import > D-xylulose kinase (2)
